Pathway: Glyoxylate and dicarboxylate metabolism - Polaromonas sp. JS666
KEGG pathway pol00630
Organism: Polaromonas sp. JS666 (Prokaryotes > Bacteria > Betaproteobacteria > Polaromonas)
Derived from the reference map by orthology, which does not show that the pathway is active here.
Class: Metabolism > Carbohydrate metabolism

[Glyoxylate cycle (module M00012, complete in this genome)]
Step 1: Acetyl-CoA + Oxaloacetate <=> Citrate. Citrate + CoA <=> Acetyl-CoA + H2O + Oxaloacetate (R00351, EC 2.3.3.1). Catalysed by citrate synthase: Bpro_3605.
Step 2: Citrate <=> cis-Aconitate. Citrate <=> cis-Aconitate + H2O (R01325, EC 4.2.1.3). Catalysed by aconitate hydratase: Bpro_3871, Bpro_3592; aconitate hydratase 2 / 2-methylisocitrate dehydratase: Bpro_3595.
Step 3: cis-Aconitate <=> Isocitrate. Isocitrate <=> cis-Aconitate + H2O (R01900, EC 4.2.1.3). Catalysed by aconitate hydratase: Bpro_3871, Bpro_3592; aconitate hydratase 2 / 2-methylisocitrate dehydratase: Bpro_3595.
Step 4: Isocitrate => Glyoxylate. Isocitrate <=> Succinate + Glyoxylate (R00479, EC 4.1.3.1). Catalysed by isocitrate/methylisocitrate lyase: Bpro_2101.
Step 5: Acetyl-CoA + Glyoxylate <=> (S)-Malate. (S)-Malate + CoA <=> Acetyl-CoA + H2O + Glyoxylate (R00472, EC 2.3.3.9). Catalysed by malate synthase: Bpro_4517.
Step 6: (S)-Malate <=> Oxaloacetate. (S)-Malate + NAD+ <=> Oxaloacetate + NADH + H+ (R00342, EC 1.1.1.37). Catalysed by malate dehydrogenase: Bpro_3598.

[Photorespiration (module M00532, partly present)]
Step 1: D-Ribulose 1,5-bisphosphate => 2-Phosphoglycolate + 3-Phospho-D-glycerate. Reaction R03140. No gene is listed for this step.
Step 2: 2-Phosphoglycolate => Glycolate. 2-Phosphoglycolate + H2O <=> Glycolate + Orthophosphate (R01334, EC 3.1.3.18). Catalysed by phosphoglycolate phosphatase: Bpro_3658, Bpro_4462.
Step 3: Glycolate + Oxygen <=> Glyoxylate + Hydrogen peroxide (R00475, EC 1.1.3.15). Catalysed by glycolate dehydrogenase FAD-linked subunit: Bpro_0433; glycolate dehydrogenase FAD-binding subunit: Bpro_0187; glycolate dehydrogenase iron-sulfur subunit: Bpro_0188.
Step 4: Hydrogen peroxide => Oxygen. 2 Hydrogen peroxide <=> Oxygen + 2 H2O (R00009, EC 1.11.1.6). Catalysed by catalase: Bpro_2453.
Step 5: From the product of step 3: Glyoxylate + L-Glutamate => 2-Oxoglutarate + Glycine. Glycine + 2-Oxoglutarate <=> Glyoxylate + L-Glutamate (R00372, EC 2.6.1.44). Catalysed by alanine-glyoxylate transaminase / serine-glyoxylate transaminase / serine-pyruvate transaminase: Bpro_0548, Bpro_2753.
* Alternative to step 5: Glyoxylate => Glycine. L-Alanine + Glyoxylate <=> Pyruvate + Glycine (R00369, EC 2.6.1.44). Catalysed by alanine-glyoxylate transaminase / serine-glyoxylate transaminase / serine-pyruvate transaminase: Bpro_0548, Bpro_2753.
Step 6: Glycine => L-Serine. 5,10-Methylenetetrahydrofolate + Glycine + H2O <=> Tetrahydrofolate + L-Serine (R00945, EC 2.1.2.1). Catalysed by glycine hydroxymethyltransferase: Bpro_2874.
Step 7: L-Serine + Glyoxylate <=> Hydroxypyruvate + Glycine (R00588, EC 2.6.1.45). Catalysed by alanine-glyoxylate transaminase / serine-glyoxylate transaminase / serine-pyruvate transaminase: Bpro_0548, Bpro_2753.
Step 8: Hydroxypyruvate => D-Glycerate. D-Glycerate + NAD+ <=> Hydroxypyruvate + NADH + H+ (R01388, EC 1.1.1.81). Catalysed by glyoxylate/hydroxypyruvate/2-ketogluconate reductase: Bpro_3078; glyoxylate/hydroxypyruvate reductase: Bpro_0053, Bpro_0422, Bpro_4156. Alternatively: D-Glycerate + NADP+ <=> Hydroxypyruvate + NADPH + H+ (R01392, EC 1.1.1.79, 1.1.1.81). Catalysed by glyoxylate/hydroxypyruvate/2-ketogluconate reductase: Bpro_3078; glyoxylate/hydroxypyruvate reductase: Bpro_0053, Bpro_0422, Bpro_4156.
Step 9: D-Glycerate => 3-Phospho-D-glycerate. Reaction R01514. No gene is listed for this step.
Step 10: From the product of step 7: Glycine => Ammonia. Glycine + Tetrahydrofolate + NAD+ <=> 5,10-Methylenetetrahydrofolate + Ammonia + CO2 + NADH + H+ (R01221, EC 1.4.1.27). Catalysed by glycine cleavage system P protein (glycine dehydrogenase): Bpro_1866; dihydrolipoyl dehydrogenase: Bpro_2622, Bpro_2669; glycine cleavage system T protein (aminomethyltransferase): Bpro_1868; glycine cleavage system H protein: Bpro_1867.

[Propanoyl-CoA metabolism, propanoyl-CoA => succinyl-CoA (module M00741, partly present)]
Step 1: Propanoyl-CoA => (S)-Methylmalonyl-CoA. ATP + Propanoyl-CoA + HCO3- <=> ADP + Orthophosphate + (S)-Methylmalonyl-CoA (R01859, EC 6.4.1.3). Catalysed by propionyl-CoA carboxylase alpha subunit: Bpro_2167; propionyl-CoA carboxylase beta subunit: Bpro_2164.
Step 2: (S)-Methylmalonyl-CoA => (R)-Methylmalonyl-CoA. Reaction R02765. No gene is listed for this step.
Step 3: (R)-Methylmalonyl-CoA <=> Succinyl-CoA (R00833, EC 5.4.99.2). Catalysed by methylmalonyl-CoA mutase: Bpro_2161.

[Further reactions]
* Acetyl-CoA => Acetoacetyl-CoA. 2 Acetyl-CoA <=> CoA + Acetoacetyl-CoA (R00238, EC 2.3.1.16, 2.3.1.9). Catalysed by acetyl-CoA C-acetyltransferase: Bpro_3113, Bpro_2140, Bpro_3015, Bpro_4187, Bpro_2572, Bpro_1577.
* Acetoacetyl-CoA => (R)-3-Hydroxybutanoyl-CoA. (R)-3-Hydroxybutanoyl-CoA + NADP+ <=> Acetoacetyl-CoA + NADPH + H+ (R01977, EC 1.1.1.36). Catalysed by acetoacetyl-CoA reductase: Bpro_1198, Bpro_2141.
* Glyoxylate => 2-Hydroxy-3-oxopropanoate. 2 Glyoxylate <=> 2-Hydroxy-3-oxopropanoate + CO2 (R00013, EC 4.1.1.47). Catalysed by tartronate-semialdehyde synthase: Bpro_4561.
* Formate <=> CO2. Formate + NAD+ <=> H+ + CO2 + NADH (R00519, EC 1.17.1.9). Catalysed by formate dehydrogenase major subunit: Bpro_0937, Bpro_2805; formate dehydrogenase iron-sulfur subunit: Bpro_0938; formate dehydrogenase subunit gamma: Bpro_0940; formate dehydrogenase beta subunit: Bpro_2804.
* Oxalyl-CoA => Formyl-CoA. Oxalyl-CoA <=> Formyl-CoA + CO2 (R01908, EC 4.1.1.8). Catalysed by oxalyl-CoA decarboxylase: Bpro_2800.
* Glycolate <=> Glyoxylate. Glycolate + NADP+ <=> Glyoxylate + NADPH + H+ (R00465, EC 1.1.1.79). Catalysed by glyoxylate/hydroxypyruvate/2-ketogluconate reductase: Bpro_3078; glyoxylate/hydroxypyruvate reductase: Bpro_0053, Bpro_0422, Bpro_4156.
* Glycolate => Glyoxylate. Glycolate + Acceptor <=> Glyoxylate + Reduced acceptor (R00476, EC 1.1.99.14). Catalysed by glycolate dehydrogenase FAD-linked subunit: Bpro_0433; glycolate dehydrogenase FAD-binding subunit: Bpro_0187; glycolate dehydrogenase iron-sulfur subunit: Bpro_0188.
* L-Glutamate => L-Glutamine. ATP + L-Glutamate + Ammonia <=> ADP + Orthophosphate + L-Glutamine (R00253, EC 6.3.1.2). Catalysed by glutamine synthetase: Bpro_4698, Bpro_5153, Bpro_1807, Bpro_2132.
* Hydroxypyruvate <=> 2-Hydroxy-3-oxopropanoate (R01394, EC 5.3.1.22). Catalysed by hydroxypyruvate isomerase: Bpro_4562.
* D-Glycerate <=> 2-Hydroxy-3-oxopropanoate. D-Glycerate + NAD+ <=> 2-Hydroxy-3-oxopropanoate + NADH + H+ (R01745, EC 1.1.1.60). Catalysed by 2-hydroxy-3-oxopropionate reductase: Bpro_3102, Bpro_4563.
* D-Glycerate <=> 2-Hydroxy-3-oxopropanoate. D-Glycerate + NADP+ <=> 2-Hydroxy-3-oxopropanoate + NADPH + H+ (R01747, EC 1.1.1.60). Catalysed by 2-hydroxy-3-oxopropionate reductase: Bpro_3102, Bpro_4563.
* D-Glycerate => 2-Phospho-D-glycerate. D-Glycerate + ATP <=> 2-Phospho-D-glycerate + ADP (R08572, EC 2.7.1.165). Catalysed by glycerate 2-kinase: Bpro_1434.
* Acetate => Acetyl-CoA. ATP + Acetate + CoA <=> AMP + Diphosphate + Acetyl-CoA (R00235, EC 6.2.1.1). Catalysed by acetyl-CoA synthetase: Bpro_1590, Bpro_2049, Bpro_0761, Bpro_3358.
* 4-Hydroxy-2-oxoglutarate <=> Pyruvate + Glyoxylate (R00470, EC 4.1.3.42). Catalysed by 2-dehydro-3-deoxyphosphogluconate aldolase / (4S)-4-hydroxy-2-oxoglutarate aldolase: Bpro_3550.
* N-Formylderivatives => Formate. Formamide + H2O <=> Formate + Ammonia (R00524, EC 3.5.1.49). Catalysed by formamidase: Bpro_0569.
* N-Formylderivatives => Formate. N-Formyl-L-glutamate + H2O <=> Formate + L-Glutamate (R00525, EC 3.5.1.68). Catalysed by N-formylglutamate deformylase: Bpro_1166.
* N-Formylderivatives => Formate. 10-Formyltetrahydrofolate + H2O <=> Formate + Tetrahydrofolate (R00944, EC 3.5.1.10). Catalysed by formyltetrahydrofolate deformylase: Bpro_0438.
* N-Formylderivatives => Formate. L-Formylkynurenine + H2O <=> Formate + L-Kynurenine (R01959, EC 3.5.1.9). Catalysed by arylformamidase: Bpro_1716; arylformamidase: Bpro_3588.
* meso-Tartaric acid <=> 2-Hydroxy-3-oxosuccinate. meso-Tartaric acid + NAD+ <=> 2-Hydroxy-3-oxosuccinate + NADH + H+ (R02545, EC 1.1.1.93). Catalysed by tartrate dehydrogenase/decarboxylase / D-malate dehydrogenase: Bpro_1432, Bpro_3066.
* (R,R)-Tartaric acid <=> 2-Hydroxy-3-oxosuccinate. (R,R)-Tartaric acid + NAD+ <=> 2-Hydroxy-3-oxosuccinate + NADH + H+ (R06180, EC 1.1.1.93). Catalysed by tartrate dehydrogenase/decarboxylase / D-malate dehydrogenase: Bpro_1432, Bpro_3066.

[Compounds on the reference map, across all species]
Oxygen; CO2; Ammonia; Pyruvate; Acetyl-CoA; L-Glutamate; 2-Oxoglutarate; Hydrogen peroxide; Oxaloacetate; Glycine; Succinate; Glyoxylate; Formate; L-Glutamine; L-Serine; Succinyl-CoA; Propanoyl-CoA; Butanoyl-CoA; (S)-Malate; Citrate; Glycolate; Hydroxypyruvate; 3-Phospho-D-glycerate; Oxalate; D-Glycerate; Glycolaldehyde; Isocitrate; Oxalyl-CoA; Acetoacetyl-CoA; cis-Aconitate; meso-Tartaric acid; 2-Phospho-D-glycerate; (S)-Methylmalonyl-CoA; Formyl-CoA; Crotonoyl-CoA; Pentanoyl-CoA; (R,R)-Tartaric acid; Dihydroxyfumarate; 2-Phosphoglycolate; 4-Hydroxy-2-oxoglutarate; 2-Hydroxy-3-oxopropanoate; D-Ribulose 1,5-bisphosphate; (R)-Methylmalonyl-CoA; Ethylene glycol; Mesaconate; 3-Ethylmalate; 3-Oxalomalate; 3-Propylmalate; Formyl phosphate; 2-Hydroxy-3-oxoadipate; 2-Hydroxy-3-oxosuccinate; trans-2,3-Epoxysuccinate; (R)-3-Hydroxybutanoyl-CoA; L-threo-3-Methylaspartate; L-Malyl-CoA; L-erythro-3-Methylmalyl-CoA; 2-Methylfumaryl-CoA; N-Formylderivatives; (2S)-Ethylmalonyl-CoA; (2S)-Methylsuccinyl-CoA; (2R)-Ethylmalonyl-CoA

[Modules complete in this genome]
* Glyoxylate cycle (M00012)
* Glycine cleavage system (M00621)
